Organism: Desulfomicrobium baculatum DSM 4028. Proteins placed by automatic annotation (unreviewed entries).

Member: phenylacetate--CoA ligase (EC 6.2.1.30). Genes: Dbac_0797 (C7LNN1), Dbac_1000 (C7LQ89), Dbac_1826 (C7LWN4)
  2-phenylacetate + ATP + CoA = phenylacetyl-CoA + AMP + diphosphate [RHEA:20956]

Pathway: phenylacetate degradation (aromatic compound metabolism) in Desulfomicrobium baculatum DSM 4028.
